Pathway: Amino sugar and nucleotide sugar metabolism - Segniliparus rotundus
KEGG pathway srt00520
Organism: Segniliparus rotundus (Prokaryotes > Bacteria > Actinomycetota > Segniliparus)
Genes are placed on KEGG's reference pathway by orthology. The organism may not use every step.
Class: Metabolism > Glycan biosynthesis and metabolism

## UDP-MurNAc biosynthesis, Fru-6P => UDP-MurNAc (module M00995, complete in this genome)
(1) D-Fructose 6-phosphate => D-Glucosamine 6-phosphate. L-Glutamine + D-Fructose 6-phosphate <=> L-Glutamate + D-Glucosamine 6-phosphate (R00768, EC 2.6.1.16). Catalysed by glutamine---fructose-6-phosphate transaminase (isomerizing): Srot_0351.
(2) D-Glucosamine 6-phosphate <=> alpha-D-Glucosamine 1-phosphate. alpha-D-Glucosamine 1-phosphate <=> D-Glucosamine 6-phosphate (R02060, EC 5.4.2.10). Catalysed by phosphoglucosamine mutase: Srot_0345.
(3) alpha-D-Glucosamine 1-phosphate => N-Acetyl-alpha-D-glucosamine 1-phosphate. Acetyl-CoA + alpha-D-Glucosamine 1-phosphate <=> CoA + N-Acetyl-alpha-D-glucosamine 1-phosphate (R05332, EC 2.3.1.157). Catalysed by bifunctional UDP-N-acetylglucosamine pyrophosphorylase / glucosamine-1-phosphate N-acetyltransferase: Srot_2687.
(4) N-Acetyl-alpha-D-glucosamine 1-phosphate => UDP-N-acetyl-alpha-D-glucosamine. UTP + N-Acetyl-alpha-D-glucosamine 1-phosphate <=> Diphosphate + UDP-N-acetyl-alpha-D-glucosamine (R00416, EC 2.7.7.23). Catalysed by bifunctional UDP-N-acetylglucosamine pyrophosphorylase / glucosamine-1-phosphate N-acetyltransferase: Srot_2687.
(5) UDP-N-acetyl-alpha-D-glucosamine => UDP-N-acetyl-3-(1-carboxyvinyl)-D-glucosamine. Phosphoenolpyruvate + UDP-N-acetyl-alpha-D-glucosamine <=> UDP-N-acetyl-3-(1-carboxyvinyl)-D-glucosamine + Orthophosphate (R00660, EC 2.5.1.7). Catalysed by UDP-N-acetylglucosamine 1-carboxyvinyltransferase: Srot_0702.
(6) UDP-N-acetyl-3-(1-carboxyvinyl)-D-glucosamine => UDP-N-acetylmuramate. UDP-N-acetylmuramate + NAD+ <=> UDP-N-acetyl-3-(1-carboxyvinyl)-D-glucosamine + NADH + H+ (R03191, EC 1.3.1.98). Catalysed by UDP-N-acetylmuramate dehydrogenase: Srot_1490. Alternatively: UDP-N-acetylmuramate + NADP+ <=> UDP-N-acetyl-3-(1-carboxyvinyl)-D-glucosamine + NADPH + H+ (R03192, EC 1.3.1.98). Catalysed by UDP-N-acetylmuramate dehydrogenase: Srot_1490.

## GDP-Man biosynthesis, Fru-6P => GDP-Man (module M01000, complete in this genome)
(1) D-Fructose 6-phosphate <=> D-Mannose 6-phosphate. D-Mannose 6-phosphate <=> D-Fructose 6-phosphate (R00772, EC 5.3.1.8). Catalysed by mannose-6-phosphate isomerase: Srot_0632.
(2) D-Mannose 6-phosphate <=> D-Mannose 1-phosphate (R01818, EC 5.4.2.8). Catalysed by phosphomannomutase: Srot_0630, Srot_2667.
(3) D-Mannose 1-phosphate <=> GDP-mannose. GTP + D-Mannose 1-phosphate <=> Diphosphate + GDP-mannose (R00885, EC 2.7.7.13). Catalysed by mannose-1-phosphate guanylyltransferase: Srot_2673.

## UDP-Galf biosynthesis, UDP-Glc => UDP-Galf (module M01004, complete in this genome)
(1) UDP-glucose <=> UDP-alpha-D-galactose (R00291, EC 5.1.3.2). Catalysed by UDP-glucose 4-epimerase: Srot_1276.
(2) UDP-alpha-D-galactose <=> UDP-alpha-D-galactofuranose (R00505, EC 5.4.99.9). Catalysed by UDP-galactopyranose mutase: Srot_0569.

## UDP-Glc biosynthesis, Glc => UDP-Glc (module M00549, partly present)
(1) alpha-D-Glucose => alpha-D-Glucose 6-phosphate. Polyphosphate + alpha-D-Glucose <=> Polyphosphate + alpha-D-Glucose 6-phosphate (R02189, EC 2.7.1.63). Catalysed by polyphosphate glucokinase: Srot_0962.
(2) alpha-D-Glucose 6-phosphate <=> D-Glucose 1-phosphate. Reaction R00959. No gene is listed for this step.
(3) D-Glucose 1-phosphate <=> UDP-glucose. UTP + D-Glucose 1-phosphate <=> Diphosphate + UDP-glucose (R00289, EC 2.7.7.9). Catalysed by UTP--glucose-1-phosphate uridylyltransferase: Srot_0508.

## Further reactions
* UDP-glucose => UDP-glucuronate. UDP-glucose + H2O + 2 NAD+ <=> UDP-glucuronate + 2 NADH + 2 H+ (R00286, EC 1.1.1.22). Catalysed by UDPglucose 6-dehydrogenase: Srot_1228.
* D-Glucosaminide => D-Glucosamine. D-Glucosamine + D-Glucosaminide <=> D-Glucosaminide + H2O (R01966, EC 3.2.1.165). Catalysed by exo-1,4-beta-D-glucosaminidase: Srot_2920.
* Chitobiose => N-Acetyl-D-glucosamine. Chitobiose + H2O <=> 2 N-Acetyl-D-glucosamine (R00022, EC 3.2.1.52). Catalysed by beta-N-acetylhexosaminidase: Srot_2821; hexosaminidase: Srot_1652.
* alpha-D-Glucose 6-phosphate <=> beta-D-Fructose 6-phosphate (R02740, EC 5.3.1.9). Catalysed by glucose-6-phosphate isomerase: Srot_2635.
* alpha-D-Glucose 6-phosphate <=> D-Fructose 6-phosphate (R13199, EC 5.3.1.9). Catalysed by glucose-6-phosphate isomerase: Srot_2635.
* D-Glucose 1-phosphate <=> ADP-glucose. ATP + D-Glucose 1-phosphate <=> Diphosphate + ADP-glucose (R00948, EC 2.7.7.27). Catalysed by glucose-1-phosphate adenylyltransferase: Srot_1593.
* D-Glucose 1-phosphate => dTDP-glucose. dTTP + D-Glucose 1-phosphate <=> Diphosphate + dTDP-glucose (R02328, EC 2.7.7.24). Catalysed by glucose-1-phosphate thymidylyltransferase: Srot_2263.
* UDP-L-arabinose <=> UDP-L-arabinofuranose (R09009, EC 5.4.99.9). Catalysed by UDP-galactopyranose mutase: Srot_0569.
* D-Fructose => D-Fructose 6-phosphate. ATP + D-Fructose <=> ADP + D-Fructose 6-phosphate (R00760, EC 2.7.1.4). Catalysed by fructokinase: Srot_2879.

## Modules complete in this genome
* UDP-GlcNAc biosynthesis, prokaryotes, Fru-6P => UDP-GlcNAc (M00909)
* UDP-MurNAc biosynthesis, Fru-6P => UDP-MurNAc (M00995)
* UDP-Galf biosynthesis, UDP-Glc => UDP-Galf (M01004)
* GDP-Man biosynthesis, Fru-6P => GDP-Man (M01000)
